Lipoate biosynthesis in Caldimonas brevitalea DSM 7029

Genome GCF_001017435.1 (Betaproteobacteria); 2 of 3 orthologous groups present.

- LipA, Lipoate synthase (COG0320; EC 2.8.1.8): AAW51_RS04525 (WP_047193640.1, 329 aa)
- LipB, Lipoate-protein ligase B (COG0321; EC 2.3.1.181): AAW51_RS04530 (WP_169787982.1, 220 aa)
Not found in this genome: LplA (COG0095)
